MapMan bin: Phytohormone action > jasmonic acid > biosynthesis > 13-lipoxygenase (LOX)
Species: Hordeum vulgare
Database: MapMan bin assignment (PLAZA 5.0)
Identifier: 11.7.1.2
Parent bin: Phytohormone action > jasmonic acid > biosynthesis

Genes assigned to this bin (7):
- Horvu_MOREX_6H01G015500
- Horvu_MOREX_2H01G469800
- Horvu_MOREX_7H01G031900
- Horvu_MOREX_4H01G445100
- Horvu_MOREX_6H01G223100
- Horvu_MOREX_5H01G007400
- Horvu_MOREX_7H01G304400
